DUMP biosynthesis in Paenibacillus lentus

Class: Pyrimidine metabolism. Proteins placed by automatic annotation (unreviewed entries).

Sub-pathway: dUMP from dCTP (dUTP route)
Step 2 of 2: dUTP diphosphatase (EC 3.6.1.23). Genes: dut (EIM92_17570, A0A3Q8S5R0)
  dUTP + H2O = dUMP + diphosphate + H(+) [RHEA:10248]
